Path2Models BMID000000141058: Styrene degradation
Organism: Burkholderia glumae (strain BGR1)
8 reactions and 18 genes.
The model assigns no subsystems; reactions are grouped by the KEGG pathway of their KEGG reaction, so a group may be only a fragment of its pathway. Arrows are two-way because the pipeline did not curate directions.

1. 4-Maleylacetoacetate cis-trans-isomerase (MNXR3379_i), EC 5.2.1.2
   4-maleylacetoacetate <=> 4-fumarylacetoacetate(2-)  (intracellular)
   Genes: bglu_2g18600 or MetaCyc_GJI5_5363_MONOMER

2. 4-fumarylacetoacetate fumarylhydrolase (MNXR2339_i), EC 3.7.1.2
   H2O + 4-fumarylacetoacetate(2-) <=> H(+) + acetoacetate + fumarate(2-)  (intracellular)
   Genes: bglu_1g32240 or bglu_2g18610 or MetaCyc_GJI5_4731_MONOMER or MetaCyc_GJI5_5364_MONOMER or MetaCyc_GJI5_1883_MONOMER or MetaCyc_GJI5_3275_MONOMER

3. Homogentisate:oxygen 1,2-oxidoreductase (decyclizing) (MNXR2959_i), EC 1.13.11.5
   H(+) + 4-maleylacetoacetate <=> homogentisate + dioxygen  (intracellular)
   Genes: bglu_2g18620 or MetaCyc_GJI5_5365_MONOMER

4. 2-phenylacetamide amidohydrolase (MNXR706_i), EC 3.5.1.4
   H(+) + H2O + 2-phenylacetamide <=> H(+) + NH4(+) + phenylacetate  (intracellular)
   Genes: bglu_1g02020 or bglu_2g00950 or bglu_2g14400

5. phenylacetonitrile aminohydrolase (MNXR17615_i), EC 3.5.5.1
   2 H2O + phenylacetonitrile <=> NH4(+) + phenylacetate  (intracellular)
   Genes: bglu_1g01570 or bglu_1g06240

6. R05551 (MNXR55043_i), EC 3.5.1.4, 3.5.1.49
   H2O + acrylamide <=> acrylate + NH4(+)  (intracellular)
   Genes: bglu_1g02020 or bglu_2g00950 or bglu_2g14400 or MetaCyc_GJI5_4941_MONOMER or MetaCyc_GJI5_874_MONOMER

7. Acrylonitrile aminohydrolase (MNXR9964_i), EC 3.5.5.1, 3.5.5.5, 3.5.5.7
   H(+) + 2 H2O + acrylonitrile <=> H(+) + acrylate + NH4(+)  (intracellular)
   Genes: bglu_3p0450

8. acrylamide hydro-lyase (MNXR11690_i), EC 4.2.1.66, 4.2.1.84
   H2O + acrylonitrile <=> acrylamide  (intracellular)